A KEGG organism pathway
Organism: Polynucleobacter necessarius (Prokaryotes > Bacteria > Betaproteobacteria > Polynucleobacter)
Projected from a reference pathway through KEGG orthologs, so not all of it need apply to this organism.
Only part of this genome's gene assignments is listed here.

## Reactions
- Cyclohexane-1-carboxylate => trans-4-Hydroxycyclohexanecarboxylate. Cyclohexane-1-carboxylate + 2 Reduced ferredoxin + Oxygen + 2 H+ <=> trans-4-Hydroxycyclohexanecarboxylate + 2 Oxidized ferredoxin + H2O (R13327, EC 1.14.15.40). Catalysed by ferredoxin, 2Fe-2S: Pnec_0474.
- 3-Oxoadipyl-CoA => Succinyl-CoA + Acetyl-CoA. Succinyl-CoA + Acetyl-CoA <=> CoA + 3-Oxoadipyl-CoA (R00829, EC 2.3.1.16). Catalysed by acetyl-CoA acyltransferase: Pnec_0964.
- 3-Hydroxypimeloyl-CoA => 3-Oxopimeloyl-CoA. 3-Hydroxypimeloyl-CoA + NAD+ <=> 3-Oxopimeloyl-CoA + NADH + H+ (R05305, EC 1.1.1.35). Catalysed by 3-hydroxyacyl-CoA dehydrogenase: Pnec_0963.
- 3-Oxopimeloyl-CoA => Glutaryl-CoA. 3-Oxopimeloyl-CoA + CoA <=> Glutaryl-CoA + Acetyl-CoA (R05586, EC 2.3.1.16). Catalysed by acetyl-CoA acyltransferase: Pnec_0964.
- Glutaryl-CoA => Crotonoyl-CoA. Glutaryl-CoA + Electron-transferring flavoprotein <=> Crotonoyl-CoA + Reduced electron-transferring flavoprotein + CO2 (R02488, EC 1.3.8.6). Catalysed by glutaryl-CoA dehydrogenase: Pnec_1021.
- Crotonoyl-CoA => (S)-3-Hydroxybutanoyl-CoA. (S)-3-Hydroxybutanoyl-CoA <=> Crotonoyl-CoA + H2O (R03026, EC 4.2.1.17). Catalysed by enoyl-CoA hydratase: Pnec_0166.
- (S)-3-Hydroxybutanoyl-CoA => Acetoacetyl-CoA. (S)-3-Hydroxybutanoyl-CoA + NADP+ <=> Acetoacetyl-CoA + NADPH + H+ (R01976, EC 1.1.1.157). Catalysed by 3-hydroxybutyryl-CoA dehydrogenase: Pnec_1070.
- Acetoacetyl-CoA => Acetyl-CoA. 2 Acetyl-CoA <=> CoA + Acetoacetyl-CoA (R00238, EC 2.3.1.16, 2.3.1.9). Catalysed by acetyl-CoA C-acetyltransferase: Pnec_0914; acetyl-CoA acyltransferase: Pnec_0964.

Name of this pathway: Benzoate degradation - Polynucleobacter necessarius
KEGG pathway pne00362
Class: Metabolism > Xenobiotics biodegradation and metabolism
